A KEGG organism pathway
Organism: Amedibacterium intestinale JCM 30884 (Prokaryotes > Bacteria > other Bacillota > Amedibacterium)
Derived from the reference map by orthology, which does not show that the pathway is active here.

## Reactions
- L-Methionine => S-Adenosyl-L-methionine. Orthophosphate + Diphosphate + S-Adenosyl-L-methionine <=> ATP + L-Methionine + H2O (R00177, EC 2.5.1.6). Catalysed by S-adenosylmethionine synthetase: metK (Aargi30884_20810).
- cis-beta-D-Glucosyl-2-hydroxycinnamate => cis-2-Hydroxycinnamate. cis-beta-D-Glucosyl-2-hydroxycinnamate + H2O <=> cis-2-Hydroxycinnamate + D-Glucose (R04998, EC 3.2.1.21). Catalysed by beta-glucosidase: Aargi30884_17630.

Name of this pathway: Biosynthesis of various plant secondary metabolites - Amedibacterium intestinale JCM 30884
KEGG pathway aarg00999
Class: Metabolism > Biosynthesis of other secondary metabolites
